EMBL GEMs Rickettsia australis str Cutlack: Inorganic Ion Transport and Metabolism
Organism: Rickettsia australis str Cutlack
28 reactions and 7 genes.
The model file names no subsystems; reactions are grouped by the subsystem or pathway that their identifiers have in BiGG, VMH, KEGG or MetaCyc, so a group may be only a fragment of its pathway.

reaction | equation | compartment | EC | gene rule | PMID
CAt6pp: Calcium / sodium antiporter (1:1) | Calcium [cytosol] + Sodium [periplasm] <=> Sodium [cytosol] + Calcium [periplasm] | several | - | - | -
CLt3_2pp: Chloride transport out via proton antiport (2:1) (periplasm) | H+ [cytosol] + 2 Chloride [periplasm] => 2 Chloride [cytosol] + H+ [periplasm] | several | - | - | -
CU2tpp: Copper transport in via permease (no H+) | Cu2+ [periplasm] => Cu2+ [cytosol] | several | - | - | -
FEENTERabcpp: Fe-enterobactin transport via ABC system (periplasm) | ATP [cytosol] + H2O [cytosol] + Fe-enterobactin [periplasm] => ADP [cytosol] + Fe-enterobactin [cytosol] + H+ [cytosol] + Phosphate [cytosol] | several | 3.6.3.34 | - | -
FEENTERR1: Fe-enterobactin reduction (Fe(III)-unloading) | Flavin adenine dinucleotide reduced + 2 Fe-enterobactin => 2 Enterochelin + Flavin adenine dinucleotide oxidized + 2 Fe2+ + 2 H+ | cytosol | - | - | -
FE2t3pp: Iron (Fe+2) transport out via proton antiport (periplasm) | Fe2+ [cytosol] + H+ [periplasm] => H+ [cytosol] + Fe2+ [periplasm] | several | - | WP_014412221.1 | -
FE2abcpp: Iron (II) transport via ABC system (periplasm) | ATP [cytosol] + H2O [cytosol] + Fe2+ [periplasm] => ADP [cytosol] + Fe2+ [cytosol] + H+ [cytosol] + Phosphate [cytosol] | several | - | WP_014412206.1 | -
FEENTERtex: Enterochelin transport (secretion periplasm) | Enterochelin [periplasm] + H+ [periplasm] => H+ [cytosol] + Enterochelin [extracellular space] | several | - | WP_014413054.1 | -
H2SO: Hydrogen sulfide oxidation | Hydrogen sulfide + 2 O2 => 2 H+ + Sulfate | cytosol | - | - | -
Kt3pp: Potassium transport out via proton antiport (periplasm) | Potassium [cytosol] + H+ [periplasm] => H+ [cytosol] + Potassium [periplasm] | several | - | WP_014412252.1 | -
MG2tpp: Magnesium (+2) transport in via diffusion | Magnesium [periplasm] => Magnesium [cytosol] | several | - | WP_014412513.1 | -
MG2uabcpp: Magnesium (Mg+2) ABC transporter (ubtake, periplasm) | ATP [cytosol] + H2O [cytosol] + Magnesium [periplasm] => ADP [cytosol] + H+ [cytosol] + Magnesium [cytosol] + Phosphate [cytosol] | several | 3.6.3.2 | WP_014412558.1 | -
MN2t3pp: Manganese (Mn+2) transport out via proton antiport (periplasm) | Mn2+ [cytosol] + H+ [periplasm] => H+ [cytosol] + Mn2+ [periplasm] | several | - | WP_014412221.1 | -
NAt3_2pp: Sodium proton antiporter (H:NA is 2) (periplasm) | Sodium [cytosol] + 2 H+ [periplasm] => 2 H+ [cytosol] + Sodium [periplasm] | several | - | WP_014412157.1 | -
NH4tpp: Ammonia reversible transport (periplasm) | Ammonium [periplasm] <=> Ammonium [cytosol] | several | - | none (spontaneous) | -
NO3t7pp: Nitrate transport in via nitrite antiport (periplasm) | Nitrite [cytosol] + Nitrate [periplasm] => Nitrate [cytosol] + Nitrite [periplasm] | several | - | - | -
PIuabcpp: Phosphate transport via ABC system (uptake, periplasm) | ATP [cytosol] + H2O [cytosol] + Phosphate [periplasm] => ADP [cytosol] + H+ [cytosol] + 2 Phosphate [cytosol] | several | 3.6.3.27 | - | -
SALCHS4FEabcpp: Salmochelin S4 Fe III transport via ABC system periplasm | ATP [cytosol] + H2O [cytosol] + Salmochelin-S4-Fe-III [periplasm] => ADP [cytosol] + H+ [cytosol] + Phosphate [cytosol] + Salmochelin-S4-Fe-III [cytosol] | several | - | - | -
SALCHS4FER1: Salmochelin S4 Fe III reduction Fe III unloading | Flavin adenine dinucleotide reduced + 2 Salmochelin-S4-Fe-III => Flavin adenine dinucleotide oxidized + 2 Fe2+ + 2 H+ + 2 Salmochelin-S4 | cytosol | - | - | -
SALCHS4tex: Salmochelin S4 transport secretion periplasm | H+ [periplasm] + Salmochelin-S4 [periplasm] => H+ [cytosol] + Salmochelin-S4 [extracellular space] | several | - | - | -
SO4t2pp: Sulfate transport in via proton symport (periplasm to cytoplasm) | H+ [periplasm] + Sulfate [periplasm] => H+ [cytosol] + Sulfate [cytosol] | several | - | - | -
ZN2t3pp: Zinc (Zn+2) transport out via proton antiport (periplasm) | Zinc [cytosol] + H+ [periplasm] => H+ [cytosol] + Zinc [periplasm] | several | - | WP_014412221.1 | -
CD2t3pp: Cadmium (Cd+2) transport out via proton antiport (periplasm) | Cadmium [cytosol] + H+ [periplasm] => H+ [cytosol] + Cadmium [periplasm] | several | - | WP_014412221.1 | -
CD2tpp: Cadmium (+2) transport in via permease (no H+) | Cadmium [periplasm] => Cadmium [cytosol] | several | - | - | -
COBALT2t3pp: Cobalt (Co+2) transport out via proton antiport (periplasm) | Co2+ [cytosol] + H+ [periplasm] => H+ [cytosol] + Co2+ [periplasm] | several | - | WP_014412221.1 | -
COBALT2tpp: Cobalt transport in via permease (no H+) | Co2+ [periplasm] => Co2+ [cytosol] | several | - | WP_014412513.1 | -
NI2t3pp: Nickle (Ni+2) transport out via proton antiport (periplasm) | Nickel [cytosol] + H+ [periplasm] => H+ [cytosol] + Nickel [periplasm] | several | - | WP_014412221.1 | -
NI2tpp: Nickel (+2) transport in via permease (no H+) | Nickel [periplasm] => Nickel [cytosol] | several | - | WP_014412513.1 | -